MapMan bin: RNA processing > messenger ribonucleoparticle (mRNP) export > TREX/THO mRNP trafficking complex > mRNA export adaptor activities
Species: Secale cereale
Database: MapMan bin assignment (PLAZA 5.0)
Identifier: 16.10.1.2
Parent bin: RNA processing > messenger ribonucleoparticle (mRNP) export > TREX/THO mRNP trafficking complex
Child terms with annotated genes: RNA processing > messenger ribonucleoparticle (mRNP) export > TREX/THO mRNP trafficking complex > mRNA export adaptor activities > mRNA-binding adaptor (ALY/Tho4) (6); RNA processing > messenger ribonucleoparticle (mRNP) export > TREX/THO mRNP trafficking complex > mRNA export adaptor activities > UAP56-associated factor (UIEF) (3)

RNA processing > messenger ribonucleoparticle (mRNP) export > TREX/THO mRNP trafficking complex > mRNA export adaptor activities > mRNA-binding adaptor (ALY/Tho4) (6):
- GWHGASIY008123
- GWHGASIY011849
- GWHGASIY019494
- GWHGASIY020682
- GWHGASIY025615
- GWHGASIY038578

RNA processing > messenger ribonucleoparticle (mRNP) export > TREX/THO mRNP trafficking complex > mRNA export adaptor activities > UAP56-associated factor (UIEF) (3):
- GWHGASIY032593
- GWHGASIY032597
- GWHGASIY043778
